Folate biosynthesis in Mycobacterium attenuatum
Subsystem of 2341084.3 (emmamglass/ProbioticsAndWomensHealth), a genome-scale metabolic model of Mycobacterium attenuatum. It holds 14 reactions and 21 genes.
The model file names no subsystems; reactions are grouped by the subsystem or pathway that their identifiers have in BiGG, VMH, KEGG or MetaCyc, so a group may be only a fragment of its pathway.
Identifiers like mkn:MKAN_12440 are KEGG genes, often of other species, which seem to stand in for this genome's matching genes.

1. Gtp 8,9-Hydrolase (rxn00302_c), EC 3.5.4.16
   H2O + GTP → Formamidopyrimidine nucleoside triphosphate + H+  (cytosol)
   Genes: mkn:MKAN_12440 or fnf:BSQ88_09570 or mkn:MKAN_01550

2. Formamidopyrimidine Nucleoside Triphosphate Amidohydrolase (rxn03419_c), EC 3.5.4.16
   H2O + Formamidopyrimidine nucleoside triphosphate ⇌ Formate + 2,5-Diaminopyrimidine nucleoside triphosphate + H+  (cytosol)
   Genes: mkn:MKAN_12440 or fnf:BSQ88_09570 or mkn:MKAN_01550

3. 2,5-Diaminopyrimidine Nucleoside Triphosphate Mutase (rxn03421_c), EC 3.5.4.16
   2,5-Diaminopyrimidine nucleoside triphosphate ⇌ 2,5-Diamino-6-(5'-triphosphoryl-3',4'-trihydroxy-2'-oxopentyl)- amino-4-oxopyrimidine  (cytosol)
   Genes: mkn:MKAN_12440 or fnf:BSQ88_09570 or mkn:MKAN_01550

4. 2-Amino-4-Hydroxy-6-(Erythro-1,2,3-Trihydroxypropyl) Dihydropteridine Triphosphate Hydrolase (rxn03174_c), EC 3.5.4.16
   2,5-Diamino-6-(5'-triphosphoryl-3',4'-trihydroxy-2'-oxopentyl)- amino-4-oxopyrimidine → 7,8-Dihydroneopterin 3'-triphosphate + H2O  (cytosol)
   Genes: mkn:MKAN_12440 or fnf:BSQ88_09570 or mkn:MKAN_01550

5. 2-Amino-4-Hydroxy-6-(Erythro-1,2,3-Trihydroxypropyl) Dihydropteridine Triphosphate Lyase (rxn02986_c), EC 4.2.3.12
   7,8-Dihydroneopterin 3'-triphosphate ⇌ Triphosphate + 6-Pyruvoyltetrahydropterin  (cytosol)
   Genes: mkn:MKAN_11080 or mkn:MKAN_11095 or mkn:MKAN_11085

6. 7,8-Dihydroneopterin 3'-Triphosphate Acetaldehyde-Lyase (6-Carboxy-5,6,7,8-Tetrahydropterin And Triphosphate-Forming) (rxn16806_c), EC 4.1.2.50
   H2O + 7,8-Dihydroneopterin 3'-triphosphate ⇌ 2-amino-4-oxo-3,4,5,6,7,8-hexahydropteridine-6-carboxylate + H+ + Acetaldehyde + Triphosphate  (cytosol)
   Genes: mkn:MKAN_11080 or mkn:MKAN_11095 or mkn:MKAN_11085

7. Molybdenum Cofactor Biosynthesis Protein 1 (rxn24829_c), EC 4.1.99.18
   H2O + GTP → 8-amino-2,12,12-trihydroxy-4,4a,5a,6,9,10,11,11a,12,12a-decahydro-[1,3,2]dioxaphosphinino[4',5':5,6]pyrano[3,2-g]pteridine 2-oxide + PPi + H+  (cytosol)
   Genes: mhi:Mhar_2189 or slw:BRW62_07690 or ahg:AHOG_26210 or mkn:MKAN_09540 or pgm:PGRAT_17940 or mtuh:I917_06110

8. Aminodeoxychorismate Synthase (rxn20499_c), EC 2.6.1.85
   L-Glutamine + Chorismate ⇌ L-Glutamate + ADC  (cytosol)
   Genes: mkn:MKAN_08600 or mkn:MKAN_14945 or rha:RHA1_ro06665

9. 7,8-dihydrofolate synthetase (rxn19488_c), EC 6.3.2.12, 6.3.2.17
   ATP + L-Glutamate + Dihydropteroate → ADP + Phosphate + H+ + Dihydrofolate  (cytosol)
   Genes: mkn:MKAN_05360

10. Aminodeoxychorismate Lyase (rxn19071_c), EC 4.1.3.38
   ADC → ABEE + Pyruvate + H+  (cytosol)
   Genes: mkn:MKAN_10840

11. (2-amino-4-hydroxy-7,8-dihydropteridin-6-yl)methyl-diphosphate:4-aminobenzoate 2-amino-4-hydroxydihydropteridine-6-methenyltransferase (rxn30380_c), EC 2.5.1.15
   ABEE + 2-Amino-4-hydroxy-6-hydroxymethyl-7-8-dihydropteridinediphosphate → Dihydropteroate + PPi  (cytosol)
   Genes: mkn:MKAN_12435 or mkn:MKAN_07015

12. 2-Amino-4-hydroxy-6-hydroxymethyl-7,8-dihydropteridine:4- (rxn30369_c), EC 2.5.1.15
   ABEE + 6-hydroxymethyl dihydropterin ⇌ H2O + Dihydropteroate  (cytosol)
   Genes: mkn:MKAN_12435 or mkn:MKAN_07015

13. Dihydroneopterin Aldolase (rxn30368_c), EC 4.1.2.25
   Dihydroneopterin ⇌ Glycolaldehyde + 6-hydroxymethyl dihydropterin  (cytosol)
   Genes: mkn:MKAN_12430

14. 2-amino-4-hydroxy-6-hydroxymethyldihydropteridine diphosphokinase (rxn30396_c), EC 2.7.6.3
   6-hydroxymethyl dihydropterin + ATP ⇌ 2-Amino-4-hydroxy-6-hydroxymethyl-7-8-dihydropteridinediphosphate + AMP + 2 H+  (cytosol)
   Genes: mkn:MKAN_12425